EMBL GEMs Blastopirellula marina DSM 3645: Tyrosine, Tryptophan, and Phenylalanine Metabolism
Organism: Blastopirellula marina DSM 3645
23 reactions and 24 genes.
The model file names no subsystems; reactions are grouped by the subsystem or pathway that their identifiers have in BiGG, VMH, KEGG or MetaCyc, so a group may be only a fragment of its pathway.

1. 3-deoxy-D-arabino-heptulosonate 7-phosphate synthetase (DDPA), EC 2.5.1.54
   D-Erythrose 4-phosphate + H2O + Phosphoenolpyruvate -> 2-Dehydro-3-deoxy-D-arabino-heptonate 7-phosphate + Phosphate  (cytosol)
   Genes: WP_002652416.1 or WP_002654000.1

2. 3-dehydroquinate synthase (DHQS), EC 4.2.3.4
   2-Dehydro-3-deoxy-D-arabino-heptonate 7-phosphate -> 3-Dehydroquinate + Phosphate  (cytosol)
   Genes: WP_002650691.1

3. 3-dehydroquinate dehydratase, irreversible (DHQTi), EC 4.2.1.10
   3-Dehydroquinate -> 3-Dehydroshikimate + H2O  (cytosol)

4. Shikimate dehydrogenase (SHK3Dr), EC 1.1.1.282
   3-Dehydroshikimate + H+ + NADPH <-> NADP+ + Shikimate  (cytosol)
   Genes: WP_081444663.1

5. Shikimate kinase (SHKK), EC 2.7.1.71
   ATP + Shikimate -> ADP + H+ + Shikimate 5-phosphate  (cytosol)
   Genes: WP_002651896.1

6. 3-phosphoshikimate 1-carboxyvinyltransferase (PSCVT), EC 2.5.1.19
   Phosphoenolpyruvate + Shikimate 5-phosphate <-> 5-O-(1-Carboxyvinyl)-3-phosphoshikimate + Phosphate  (cytosol)
   Genes: WP_002654549.1

7. Chorismate synthase (CHORS), EC 4.2.3.5
   5-O-(1-Carboxyvinyl)-3-phosphoshikimate -> Chorismate + Phosphate  (cytosol)
   Genes: WP_002652270.1

8. Anthranilate synthase (ANS), EC 4.1.3.27
   Chorismate + L-Glutamine -> Anthranilate + L-Glutamate + H+ + Pyruvate  (cytosol)
   Genes: WP_002653816.1 or (WP_002651708.1 and WP_002655511.1)

9. Anthranilate phosphoribosyltransferase (ANPRT), EC 2.4.2.18
   Anthranilate + 5-Phospho-alpha-D-ribose 1-diphosphate -> Diphosphate + N-(5-Phospho-D-ribosyl)anthranilate  (cytosol)
   Genes: WP_002652032.1

10. Phosphoribosylanthranilate isomerase (irreversible) (PRAIi), EC 5.3.1.24
   N-(5-Phospho-D-ribosyl)anthranilate -> 1-(2-Carboxyphenylamino)-1-deoxy-D-ribulose 5-phosphate  (cytosol)
   Genes: WP_081444992.1

11. Indole-3-glycerol-phosphate synthase (IGPS), EC 4.1.1.48
   1-(2-Carboxyphenylamino)-1-deoxy-D-ribulose 5-phosphate + H+ -> C'-(3-Indolyl)-glycerol 3-phosphate + CO2 + H2O  (cytosol)
   Genes: WP_002655791.1

12. Tryptophan synthase (indoleglycerol phosphate) (TRPS1), EC 4.2.1.20
   C'-(3-Indolyl)-glycerol 3-phosphate + L-Serine -> Glyceraldehyde 3-phosphate + H2O + L-Tryptophan  (cytosol)
   Genes: WP_002651095.1 or (WP_002651094.1 and WP_002651095.1)

13. Tryptophan synthase (indoleglycerol phosphate) (TRPS3), EC 4.2.1.20
   C'-(3-Indolyl)-glycerol 3-phosphate -> Glyceraldehyde 3-phosphate + Indole  (cytosol)
   Genes: WP_002651094.1

14. Tryptophan synthase (indole) (TRPS2), EC 4.2.1.20
   Indole + L-Serine -> H2O + L-Tryptophan  (cytosol)
   Genes: WP_002651095.1

15. Phenylalanine transaminase (PHETA1), EC 2.6.1.9
   2-Oxoglutarate + L-Phenylalanine <-> L-Glutamate + Phenylpyruvate  (cytosol)
   Genes: WP_002651053.1 or WP_002651143.1 or WP_002652423.1 or WP_002652567.1 or WP_002655651.1

16. Tyrosine transaminase (TYRTA), EC 2.6.1.1, 2.6.1.5, 2.6.1.57
   2-Oxoglutarate + L-Tyrosine <-> 3-(4-Hydroxyphenyl)pyruvate + L-Glutamate  (cytosol)
   Genes: WP_002651053.1 or WP_002651143.1 or WP_002652423.1 or WP_002652567.1 or WP_002655651.1

17. Indolepyruvate ferredoxin oxidoreductase (hydroxyphenylpyvurate) (IOR3b)
   3-(4-Hydroxyphenyl)pyruvate + CoA + Ferredoxin (oxidized form 4:2) <-> CO2 + H+ + 4 Hydroxyphenylacetyl CoA C29H42N7O18P3S + Ferredoxin (reduced form 4:2)  (cytosol)

18. Indolepyruvate ferredoxin oxidoreductase (phenylpyvurate) (IOR2b)
   CoA + Phenylpyruvate + Ferredoxin (oxidized form 4:2) <-> CO2 + H+ + Phenylacetyl-CoA + Ferredoxin (reduced form 4:2)  (cytosol)

19. Chorismate mutase (CHORM), EC 5.4.99.5
   Chorismate -> Prephenate  (cytosol)
   Genes: WP_002654507.1 or WP_002655257.1

20. Prephenate dehydrogenase (PPND), EC 1.3.1.12
   NAD+ + Prephenate -> 3-(4-Hydroxyphenyl)pyruvate + CO2 + NADH  (cytosol)
   Genes: WP_002654836.1

21. Prephenate dehydratase (PPNDH), EC 4.2.1.91
   H+ + Prephenate -> CO2 + H2O + Phenylpyruvate  (cytosol)
   Genes: WP_002654507.1

22. Quinate dehydrogenase (QUINDH), EC 1.1.1.282
   NAD+ + Quinate <-> 3-Dehydroquinate + 2 H+ + NADH  (cytosol)
   Genes: WP_081444663.1

23. Indole 3 pyruvate decarboxylase (INDPYRD), EC 4.1.1.74
   H+ + Indolepyruvate <-> CO2 + Indole 3 acetaldehyde  (cytosol)
   Genes: WP_002651781.1

Genes: WP_002652032.1, WP_002653816.1, WP_002651708.1, WP_002655511.1, WP_002654507.1, WP_002655257.1, WP_002652270.1, WP_002652416.1, WP_002654000.1, WP_002650691.1, WP_002655791.1, WP_002651781.1, WP_002651053.1, WP_002651143.1, WP_002652423.1, WP_002652567.1, WP_002655651.1, WP_002654836.1, WP_081444992.1, WP_002654549.1, WP_081444663.1, WP_002651896.1, WP_002651095.1, WP_002651094.1